Fatty acid beta-oxidation in Jeotgalibacillus malaysiensis

Class: Lipid metabolism. Proteins placed by automatic annotation (unreviewed entries).

Member: 3-hydroxyacyl-CoA dehydrogenase (EC 1.1.1.35). Genes: JMA_26440 (A0A0B5APC9)
  a (3S)-3-hydroxyacyl-CoA + NAD(+) = a 3-oxoacyl-CoA + NADH + H(+) [RHEA:22432]
